Organism: Rossellomorea aquimaris. Proteins placed by automatic annotation (unreviewed entries).

Sub-pathway: UDP from UMP (UMPK route)
Step 1 of 1: UMP kinase (EC 2.7.4.22). Genes: pyrH (BHE18_06090, A0A1J6WWI4)
  UMP + ATP = UDP + ADP [RHEA:24400]

Sub-pathway: CTP from UDP
Step 2 of 2: CTP synthase (glutamine hydrolyzing) (EC 6.3.4.2). Genes: pyrG (BHE18_13200, A0A1J6W7E3)
  UTP + L-glutamine + ATP + H2O = CTP + L-glutamate + ADP + phosphate + 2 H(+) [RHEA:26426]
  UTP + NH4(+) + ATP = CTP + ADP + phosphate + 2 H(+) [RHEA:16597]
  L-glutamine + H2O = L-glutamate + NH4(+) [RHEA:15889]

Pathway: CTP biosynthesis via de novo pathway (pyrimidine metabolism) in Rossellomorea aquimaris.
